Organism: Dioscorea dumetorum
Source: MapMan bin assignment (PLAZA 5.0)

Genes assigned to this bin (3):
- DDU020G0008
- DDU023G0007
- DDU049G0573

MapMan bin: Coenzyme metabolism > prenylquinone biosynthesis > accessory protein activities > accessory protein (COQ9)
Identifier: 7.8.5.3
Parent bin: Coenzyme metabolism > prenylquinone biosynthesis > accessory protein activities
